Cell wall organisation > sporopollenin > biosynthesis > transcriptional key regulator (MS188)
Phyllostachys edulis, MapMan bin assignment (PLAZA 5.0)

Identifier: 21.8.1.2
Parent bin: Cell wall organisation > sporopollenin > biosynthesis

Genes assigned to this bin (2):
- PH02Gene16333
- PH02Gene04010
